# Phosphotransferase system (PTS) - Shigella flexneri NCTC1 (serotype 2a)
KEGG pathway sft02060
Organism: Shigella flexneri NCTC1 (serotype 2a) (Prokaryotes > Bacteria > Enterobacteria > Shigella)
Projected from a reference pathway through KEGG orthologs, so not all of it need apply to this organism.
Class: Environmental Information Processing > Membrane transport

Interactions and regulation (reference wiring, genes placed by orthology)
* Key: -> activation, -| inhibition, => induced expression, =| repressed expression, --- binding, -+- dissociation, ..> indirect effect, -/- lost interaction, ... state change.
* ptsI -> ptsH (phosphorylation)
* ptsH -> the complex of crr + ptsG; nagE; the complex of malX + crr; bglF; crr; the complex of treB + crr; the complex of murP + crr; the complex of chbC + chbB + celC; mtlA; hrsA; the complex of manZ + manY_1 + manX_2; the complex of sorM + manY_2 + sorB + manX_4; the complex of agaV + agaE + agaW + manX_3; the complex of manX_3 + agaD + agaC; the complex of srlE + srlB + srlA; the complex of gatB + gatC + gatA; the complex of ulaA + ulaC + ulaB (phosphorylation)
* The complex of crr + ptsG is linked to D-Glucose 6-phosphate (relation type not given)
* The complex of manZ + manY_1 + manX_2 is linked to D-Mannose 6-phosphate (relation type not given)
* nagE is linked to N-Acetyl-D-glucosamine 6-phosphate (relation type not given)
* The complex of malX + crr is linked to Maltose 6'-phosphate/D-Glucose 6-phosphate (relation type not given)
* The complex of sorM + manY_2 + sorB + manX_4 is linked to Sorbose 1-phosphate (relation type not given)
* bglF is linked to Arbutin 6-phosphate/Salicin 6-phosphate (relation type not given)
* crr is linked to Arbutin 6-phosphate/Salicin 6-phosphate/6-Phospho-beta-D-glucosyl-(1,4)-D-glucose (relation type not given)
* The complex of manX_3 + agaD + agaC is linked to D-Galactosamine 6-phosphate (relation type not given)
* The complex of agaV + agaE + agaW + manX_3 is linked to N-Acetyl-D-galactosamine 6-phosphate (relation type not given)
* The complex of murP + crr is linked to N-Acetylmuramic acid 6-phosphate (relation type not given)
* The complex of treB + crr is linked to alpha,alpha'-Trehalose 6-phosphate (relation type not given)
* The complex of gatB + gatC + gatA is linked to Galactitol 1-phosphate (relation type not given)
* The complex of srlE + srlB + srlA is linked to Sorbitol 6-phosphate (relation type not given)
* hrsA is linked to 2-O-(6-Phospho-alpha-mannosyl)-D-glycerate (relation type not given)
* mtlA is linked to D-Mannitol 1-phosphate (relation type not given)
* The complex of ulaA + ulaC + ulaB is linked to L-Ascorbate 6-phosphate (relation type not given)
* The complex of chbC + chbB + celC is linked to N,N'-Diacetylchitobiose 6'-phosphate/6-Phospho-beta-D-glucosyl-(1,4)-D-glucose (relation type not given)
* ptsI -> fruB/ptsH (phosphorylation)
* fruB/ptsH -> fruA (phosphorylation)
* D-Glucose is linked to the complex of crr + ptsG (relation type not given)
* D-Mannose is linked to the complex of manZ + manY_1 + manX_2 (relation type not given)
* fruK is linked to beta-D-Fructose 1,6-bisphosphate (relation type not given)
* N-Acetyl-D-glucosamine is linked to nagE (relation type not given)
* Maltose/D-Glucose is linked to the complex of malX + crr (relation type not given)
* Sorbose is linked to the complex of sorM + manY_2 + sorB + manX_4 (relation type not given)
* ptsP -> ptsO (phosphorylation)
* ptsO -> ptsN (phosphorylation)
* Arbutin/Salicin is linked to bglF (relation type not given)
* Arbutin/Salicin/Cellobiose is linked to crr (relation type not given)
* N-Acetyl-D-galactosamine is linked to the complex of agaV + agaE + agaW + manX_3 (relation type not given)
* D-Galactosamine is linked to the complex of manX_3 + agaD + agaC (relation type not given)
* Nitrogen is linked to ptsN (relation type not given)
* alpha,alpha-Trehalose is linked to the complex of treB + crr (relation type not given)
* N-Acetylmuramate is linked to the complex of murP + crr (relation type not given)
* D-Sorbitol is linked to the complex of srlE + srlB + srlA (relation type not given)
* Galactitol is linked to the complex of gatB + gatC + gatA (relation type not given)
* Mannitol is linked to mtlA (relation type not given)
* 2-O-(alpha-D-Mannosyl)-D-glycerate is linked to hrsA (relation type not given)
* Ascorbate is linked to the complex of ulaA + ulaC + ulaB (relation type not given)
* Cellobiose/Chitobiose is linked to the complex of chbC + chbB + celC (relation type not given)

Genes
* ptsI (NCTC1_02716): phosphoenolpyruvate-protein phosphotransferase,Phosphoenolpyruvate-protein phosphotransferase,phosphoenolpyruvate-protein phosphotransferase,Uncharacterized protein conserved in bacteria,phosphoenolpyruvate-protein phosphotransferase,PEP-utilising enzyme, TIM barrel domain [K08483; EC 2.7.3.9]
* ptsH (NCTC1_02715): PTS system phosphohistidinoprotein-hexose phosphotransferase Hpr,Phosphocarrier protein HPr,PTS system phosphohistidinoprotein-hexose phosphotransferase subunit Hpr,Uncharacterized protein conserved in bacteria,phosphocarrier, HPr family,PTS HPr component phosphorylation site [K02784]
* crr (NCTC1_02717): PTS system glucose-specific transporter,Glucose-specific phosphotransferase enzyme IIA component,PTS system glucose-specific transporter subunit,PTS system, glucose subfamily, IIA component,phosphoenolpyruvate-dependent sugar phosphotransferase system, EIIA 1 [K02777; EC 2.7.1.-]
* ptsG (NCTC1_01158): PTS system glucose-specific transporter subunit IIBC,EIICB-Glc,PTS system glucose-specific transporter subunits IIBC,PTS system, glucose-specific IIBC component,Phosphotransferase system, EIIC [K02779; EC 2.7.1.199]
* nagE (NCTC1_00654): PTS system N-acetyl glucosamine specific transporter subunit IIABC,EIICBA-Glc,PTS system N-acetyl glucosamine specific transporter subunits IIABC,PTS system, N-acetylglucosamine-specific IIBC component,Phosphotransferase system, EIIC [K02804; EC 2.7.1.193]
* malX (NCTC1_01784): bifunctional PTS system maltose and glucose-specific transporter subunits IICB,EIICBA-Glc,bifunctional PTS system maltose and glucose-specific transporter subunits IICB,PTS system, maltose and glucose-specific IIBC component,Phosphotransferase system, EIIC [K02791; EC 2.7.1.199, 2.7.1.208]
* bglF (NCTC1_04029): putative Phosphotransferase system IIC components, glucose/maltose/N-acetylglucosamine-specific,EIIBCA-Bgl, PTSsystem beta-glucoside-specific transporter subunits IIABC,PTS system, beta-glucoside-specific IIABC component,phosphoenolpyruvate-dependent sugar phosphotransferase system, EIIA 1 [K02757; EC 2.7.1.-]
* glvC (NCTC1_04076): phosphotransferase system enzyme IIBC component,EIICBA-Glc,PTS system arbutin-specific transporter subunit IIB,PTS system, alpha-glucoside-specific IIBC component,Phosphotransferase system, EIIC [K02750; EC 2.7.1.208, 2.7.1.-]
* treB (NCTC1_04616): PTS system trehalose(maltose)-specific transporter subunit IIBC,EIIBC-Tre,PTS system trehalose(maltose)-specific transporter subunits IIBC,PTS system, trehalose-specific IIBC component,Phosphotransferase system, EIIC [K02819; EC 2.7.1.201]
* murP (NCTC1_02730): PTS system N-acetylmuramic acid transporter subunit IIBC,EIIBC-MurNAc,PTS system N-acetylmuramic acid transporter subunits EIIBC,PTS system, sucrose-specific IIBC component,Phosphotransferase system, EIIC [K11192; EC 2.7.1.192]
* mtlA (NCTC1_03929): PTS system mannitol-specific transporter subunit IIABC,EIICBA-Mtl,PTS system mannitol-specific transporter subunit IICBA,Phosphotransferase system, galactitol-specific IIB component,PTS system, mannitol-specific IIC component,Phosphoenolpyruvate-dependent sugar phosphotransferase system, EIIA 2 [K02800; EC 2.7.1.197]
* hrsA (NCTC1_00601): PTS system 2-O-a-mannosyl-D-glycerate specific transporter subunit IIABC,Putative PTS system EIIABC component,PTS system 2-O-a-mannosyl-D-glycerate specific transporter subunit IIABC,PTS system, Fru family, IIC component,Phosphoenolpyruvate-dependent sugar phosphotransferase system, EIIA 2 [K11200; EC 2.7.1.195]
* celC (NCTC1_01608): N,N'-diacetylchitobiose-specific PTS system transporter subunit IIA,N,N'-diacetylchitobiose-specific phosphotransferase enzyme IIA component,PTS system N,N'-diacetylchitobiose-specific transporter subunit IIA,PTS system, lactose-specific IIa component,PTS system, Lactose/Cellobiose specific IIA subunit [K02759; EC 2.7.1.196, 2.7.1.205]
* chbB (NCTC1_01606): PTS system N,N'-diacetylchitobiose-specific transporter subunit IIB,N,N'-diacetylchitobiose-specific phosphotransferase enzyme IIB component,PTS system N,N'-diacetylchitobiose-specific transporter subunit IIB,Phosphotransferase system cellobiose-specific component IIB,PTS system, lactose/cellobiose family IIB component,PTS system, Lactose/Cellobiose specific IIB subunit [K02760; EC 2.7.1.196, 2.7.1.205]
* chbC (NCTC1_01607): PTS system N,N'-diacetylchitobiose-specific transporter subunit IIC,PTS system N,N'-diacetylchitobiose-specific EIIC component,PTS system N,N'-diacetylchitobiose-specific transporter subunit IIC,Phosphotransferase system cellobiose-specific component IIC,PTS system, cellobiose-specific IIC component,Phosphotransferase system, EIIC [K02761]
* manX_2 (NCTC1_01511): PTS system mannose-specific transporter subunit IIAB,EIIAB-Man,PTS system mannose-specific transporter subunits IIAB,Phosphotransferase system, mannose/fructose/N-acetylgalactosamine-specific component IIB,PTS system, mannose/fructose/sorbose family, IIB component,PTS system sorbose subfamily IIB component [K02794; EC 2.7.1.191]
* manY_1 (NCTC1_01510): PTS system mannose-specific transporter subunit IIC,PTS system mannose-specific EIIC component,PTS system mannose-specific transporter subunit IIC,Phosphotransferase system, mannose/fructose/N-acetylgalactosamine-specific component IIC,PTS system, mannose/fructose/sorbose family, IIC component,PTS system sorbose-specific iic component [K02795]
* manZ (NCTC1_01509): PTS system mannose-specific transporter subunit IID,PTS system mannose-specific EIID component,PTS system mannose-specific transporter subunit IID,PTS system, mannose/fructose/sorbose family, IID component,PTS system mannose/fructose/sorbose family IID component [K02796]
* manX_4 (NCTC1_04448): PTS system mannose/fructose/sorbose family IIA,EIIAB-Man,PTS system mannose-specific transporter subunits IIAB,PTS system, mannose/fructose/sorbose family, IIA component,PTS system fructose IIA component [K02812; EC 2.7.1.206]
* sorB (NCTC1_04447): PTS system sorbose transporter subunit IIB,Sorbose-specific phosphotransferase enzyme IIB component,PTS system mannose-specific transporter subunits IIAB,Phosphotransferase system, mannose/fructose/N-acetylgalactosamine-specific component IIB,PTS system, mannose/fructose/sorbose family, IIB component,PTS system sorbose subfamily IIB component [K02813; EC 2.7.1.206]
* manY_2 (NCTC1_04446): sorbose-permease PTS system IIC component,PTS system mannose-specific EIIC component,PTS system mannose-specific transporter subunit IIC,Phosphotransferase system, mannose/fructose/N-acetylgalactosamine-specific component IIC,PTS system, mannose/fructose/sorbose family, IIC component,PTS system sorbose-specific iic component [K02814]
* sorM (NCTC1_04445): PTS system sorbose transporter subunit IID,PTS system mannose-specific EIID component,PTS system mannose-specific transporter subunit IID,PTS system, mannose/fructose/sorbose family, IID component,PTS system mannose/fructose/sorbose family IID component [K02815]
* manX_3 (NCTC1_03440): PTS system fructose subfamily transporter subunit IIA,EIIAB-Man,PTS system mannose-specific transporter subunits IIAB,PTS system, mannose/fructose/sorbose family, IIA component,PTS system fructose IIA component [K02744; EC 2.7.1.-]
* agaV (NCTC1_03437): PTS system, cytoplasmic, N-acetylgalactosamine-specific IIB component 2,Fructose-specific phosphotransferase enzyme IIB component,PTS system N-acetylgalactosamine-specific transporter subunit IIB,Phosphotransferase system, mannose/fructose/N-acetylgalactosamine-specific component IIB,PTS system, mannose/fructose/sorbose family, IIB component,PTS system sorbose subfamily IIB component [K02745; EC 2.7.1.-]
* agaW (NCTC1_03438): N-acetylgalactosameine-specific IIC component 2,PTS system N-acetylgalactosamine-specific EIIC component 1,PTS system N-acetylgalactosamine-specific transporter subunit IIC,Phosphotransferase system, mannose/fructose/N-acetylgalactosamine-specific component IIC,PTS system, mannose/fructose/sorbose family, IIC component,PTS system sorbose-specific iic component [K02746]
* agaE (NCTC1_03439): transport enzyme subunit,PTS system mannose-specific EIID component,PTS system N-acetylgalactosamine-specific transporter subunit IID,Phosphotransferase system, mannose/fructose/N-acetylgalactosamine-specific component IIB,PTS system, mannose/fructose/sorbose family, IID component,PTS system mannose/fructose/sorbose family IID component [K02747]
* agaC (NCTC1_03445): N-acetylgalactosamine-specific transport IIC component 1,PTS system N-acetylgalactosamine-specific EIIC component 1,PTS system N-acetylgalactosamine-specific transporter subunit IIC,Phosphotransferase system, mannose/fructose/N-acetylgalactosamine-specific component IIC,PTS system, mannose/fructose/sorbose family, IIC component,PTS system sorbose-specific iic component [K10985]
* agaD (NCTC1_03446): N-acetylgalactosamine permease IID component,PTS system mannose-specific EIID component,PTS system N-acetylgalactosamine-specific transporter subunit IID,Phosphotransferase system, mannose/fructose/N-acetylgalactosamine-specific component IIB,PTS system, mannose/fructose/sorbose family, IID component,PTS system mannose/fructose/sorbose family IID component [K10986]
* srlB (NCTC1_03002): PTS system glucitol/sorbitol-specific transporter subunit IIA,PTS system glucitol/sorbitol-specific transporter subunit IIA,PTS system, glucitol/sorbitol-specific IIA component,PTS system glucitol/sorbitol-specific IIA component [K02781; EC 2.7.1.198]
* srlE (NCTC1_03001): PTS system glucitol/sorbitol-specific transporter subunit IIB,Glucitol/sorbitol-specific phosphotransferase enzyme IIB component,Phosphotransferase system sorbitol-specific component IIBC,PTS system, glucitol/sorbitol-specific, IIBC component,Sorbitol phosphotransferase enzyme II N-terminus [K02782; EC 2.7.1.198]
* srlA (NCTC1_03000): PTS system glucitol/sorbitol-specific transporter subunit IIC,PTS system glucitol/sorbitol-specific EIIC component,PTS system, glucitol/sorbitol-specific, IIC component,PTS system enzyme II sorbitol-specific factor [K02783]
* gatA (NCTC1_02371): PTS system galactitol-specific transporter subunit IIA,PTS system galactitol-specific transporter subunit IIA,PTS system, fructose subfamily, IIA component,Phosphoenolpyruvate-dependent sugar phosphotransferase system, EIIA 2 [K02773; EC 2.7.1.200]
* gatB (NCTC1_02370): PTS system galactitol-specific transporter subunit IIB,Galactitol-specific phosphotransferase enzyme IIB component,PTS system galactitol-specific transporter subunit IIB,Phosphotransferase system, galactitol-specific IIB component,PTS system, Lactose/Cellobiose specific IIB subunit [K02774; EC 2.7.1.200]
* gatC (NCTC1_02369): PTS system galactitol-specific transporter subunit IIC,PTS system galactitol-specific EIIC component,PTS system, galactitol-specific IIC component,PTS system sugar-specific permease component [K02775]
* ulaC (NCTC1_04725): PTS system L-ascorbate-specific transporter subunit IIA,Ascorbate-specific phosphotransferase enzyme IIA component,PTS system L-ascorbate-specific transporter subunit IIA,Phosphotransferase system, galactitol-specific IIB component,PTS system, fructose subfamily, IIA component,Phosphoenolpyruvate-dependent sugar phosphotransferase system, EIIA 2 [K02821; EC 2.7.1.194]
* ulaB (NCTC1_04724): PTS system L-ascorbate-specific transporter subunit IIB,Ascorbate-specific phosphotransferase enzyme IIB component,PTS system L-ascorbate-specific transporter subunit IIB,Phosphotransferase system, galactitol-specific IIB component,PTS system, Lactose/Cellobiose specific IIB subunit [K02822; EC 2.7.1.194]
* ulaA (NCTC1_04723): Ascorbate-specific permease IIC component ulaA,Ascorbate-specific PTS system EIIC component,PTS system ascorbate-specific transporter subunits IICB,Phosphotransferase system, galactitol-specific IIB component,PTS system sugar-specific permease component [K03475]
* fruB (NCTC1_02477): bifunctional PTS system fructose-specific transporter subunit IIA/HPr protein,Pseudo-HPr,bifunctional PTS system fructose-specific transporter subunit IIA/HPr protein,Uncharacterized protein conserved in bacteria,phosphocarrier, HPr family,Phosphoenolpyruvate-dependent sugar phosphotransferase system, EIIA 2 [K11183; EC 2.7.1.202]
* fruA (NCTC1_02475): PTS system fructose-specific transporter subunit IIBC,EIIBC-Fru,PTS system fructose-specific transporter subunits IIBC,PTS system, Fru family, IIC component,Phosphotransferase system, EIIC [K02770; EC 2.7.1.202]
* fruK (NCTC1_02476): 1-phosphofructokinase,Tagatose-6-phosphate kinase,1-phosphofructokinase,ADP-heptose synthase, bifunctional sugar kinase/adenylyltransferase,1-phosphofructokinase,pfkB family carbohydrate kinase [K00882; EC 2.7.1.56]
* ptsP (NCTC1_03124): fused phosphoenolpyruvate-protein phosphotransferase PtsP/GAF domain,Phosphoenolpyruvate-protein phosphotransferase,fused phosphoenolpyruvate-protein phosphotransferase PtsP/GAF domain,Signal transduction protein containing GAF and PtsI domains,phosphoenolpyruvate-protein phosphotransferase,PEP-utilising enzyme, TIM barrel domain [K08484; EC 2.7.3.9]
* ptsO (NCTC1_03522): phosphohistidinoprotein-hexose phosphotransferase component of N-regulated PTS system (Npr),Phosphocarrier protein NPr,phosphohistidinoprotein-hexose phosphotransferase component of N-regulated PTS system (Npr),Uncharacterized protein conserved in bacteria,phosphocarrier, HPr family,PTS HPr component phosphorylation site [K08485]
* ptsN (NCTC1_03520): PTS system transporter subunit IIA-like nitrogen-regulatory protein PtsN,Nitrogen regulatory protein,PTS system sugar transporter subunit IIA,PTS IIA-like nitrogen-regulatory protein PtsN,Phosphoenolpyruvate-dependent sugar phosphotransferase system, EIIA 2 [K02806; EC 2.7.1.-]
